Cytoskeleton organisation > actin and tubulin folding > CCT chaperonin folding complex > subunit gamma (CCT3)
Solanum lycopersicum, MapMan bin assignment (MapMan store resource 539)

Identifier: 20.3.1.3
Parent bin: Cytoskeleton organisation > actin and tubulin folding > CCT chaperonin folding complex

Genes assigned to this bin (1):
- LOC101246428 (T-complex protein 1 subunit gamma)
